Valine, leucine and isoleucine degradation in unclassified Ruminococcaceae (metagenomic species pangenome msp_1508)
Subsystem of Gut microbiome atlas model msp_1508, a genome-scale metabolic model of unclassified Ruminococcaceae (metagenomic species pangenome msp_1508). It holds 3 reactions.
The model file names no subsystems; reactions are grouped by the subsystem or pathway that their identifiers have in BiGG, VMH, KEGG or MetaCyc, so a group may be only a fragment of its pathway.

reaction | equation | compartment | EC | gene rule | PMID
rxn00806: L-Leucine:2-oxoglutarate aminotransferase | 2-Oxoglutarate + L-Leucine <=> L-Glutamate + 4MOP | cytosol | 2.6.1.42, 2.6.1.6, 2.6.1.67 | - | -
rxn00903: L-Valine:2-oxoglutarate aminotransferase | 2-Oxoglutarate + L-Valine <=> L-Glutamate + 3-Methyl-2-oxobutanoate | cytosol | 2.6.1.42, 2.6.1.6 | - | -
rxn01575: L-Isoleucine:2-oxoglutarate aminotransferase | 2-Oxoglutarate + L-Isoleucine <=> L-Glutamate + 3MOP | cytosol | 2.6.1.42 | - | -